EMBL GEMs Microtetraspora glauca NBRC 14761: Glyoxylate and dicarboxylate metabolism
Organism: Microtetraspora glauca NBRC 14761
3 reactions and 7 genes.
The model file names no subsystems; reactions are grouped by the subsystem or pathway that their identifiers have in BiGG, VMH, KEGG or MetaCyc, so a group may be only a fragment of its pathway.

1. Glycolate oxidase, EC 1.1.3.15
   Glycolate + O2 → Glyoxylate + Hydrogen peroxide  (cytosol)
   Genes: WP_061256025.1 or WP_061261223.1 or (WP_061257586.1 and WP_061257587.1 and WP_061257588.1)

2. Glyoxylate oxidase
   Glyoxylate + H2O + NAD+ → 2 H+ + NADH + Oxalate  (cytosol)
   Genes: WP_061252894.1

3. Glycine oxidase, EC 1.4.3.19, 1.4.3.3
   Glycine + H2O + O2 → Glyoxylate + Hydrogen peroxide + Ammonium  (cytosol)
   Genes: WP_082776809.1